# Arginine and proline metabolism - Francisella salina
KEGG pathway frt00330
Organism: Francisella salina (Prokaryotes > Bacteria > other Gammaproteobacteria > Francisella)
Genes are placed on KEGG's reference pathway by orthology. The organism may not use every step.
Class: Metabolism > Amino acid metabolism

## Proline biosynthesis, glutamate => proline (module M00015, complete in this genome)
(1) L-Glutamate => L-Glutamyl 5-phosphate. ATP + L-Glutamate <=> ADP + L-Glutamyl 5-phosphate (R00239, EC 2.7.2.11). Catalysed by glutamate 5-kinase: F7308_0207.
(2) L-Glutamyl 5-phosphate => L-Glutamate 5-semialdehyde. L-Glutamate 5-semialdehyde + Orthophosphate + NADP+ <=> L-Glutamyl 5-phosphate + NADPH + H+ (R03313, EC 1.2.1.41). Catalysed by glutamate-5-semialdehyde dehydrogenase: F7308_0208.
(3) L-Glutamate 5-semialdehyde <=> (S)-1-Pyrroline-5-carboxylate. L-Glutamate 5-semialdehyde <=> (S)-1-Pyrroline-5-carboxylate + H2O (R03314). Non-enzymatic.
(4) (S)-1-Pyrroline-5-carboxylate <=> L-Proline. L-Proline + NADP+ <=> (S)-1-Pyrroline-5-carboxylate + NADPH + H+ (R01251, EC 1.5.1.2). Catalysed by pyrroline-5-carboxylate reductase: F7308_0804.

## Proline degradation, proline => glutamate (module M00970, complete in this genome)
(1) L-Proline => (S)-1-Pyrroline-5-carboxylate. L-Proline + Quinone <=> (S)-1-Pyrroline-5-carboxylate + Hydroquinone (R01253, EC 1.5.5.2). Catalysed by RHH-type transcriptional regulator, proline utilization regulon repressor / proline dehydrogenase / delta 1-pyrroline-5-carboxylate dehydrogenase: F7308_1242.
(2) (S)-1-Pyrroline-5-carboxylate <=> L-Glutamate 5-semialdehyde. L-Glutamate 5-semialdehyde <=> (S)-1-Pyrroline-5-carboxylate + H2O (R03314). Non-enzymatic.
(3) L-Glutamate 5-semialdehyde => L-Glutamate. L-Glutamate 5-semialdehyde + NADP+ + H2O <=> L-Glutamate + NADPH + H+ (R13148, EC 1.2.1.88). Catalysed by RHH-type transcriptional regulator, proline utilization regulon repressor / proline dehydrogenase / delta 1-pyrroline-5-carboxylate dehydrogenase: F7308_1242.

## Proline metabolism (module M00972, partly present)
(1) L-Ornithine <=> L-Glutamate 5-semialdehyde. L-Ornithine + 2-Oxoglutarate <=> L-Glutamate 5-semialdehyde + L-Glutamate (R00667, EC 2.6.1.13). Catalysed by ornithine--oxo-acid transaminase: F7308_0265.
(2) L-Glutamate 5-semialdehyde <=> (S)-1-Pyrroline-5-carboxylate. L-Glutamate 5-semialdehyde <=> (S)-1-Pyrroline-5-carboxylate + H2O (R03314). Non-enzymatic.
(3) (S)-1-Pyrroline-5-carboxylate <=> L-Proline. L-Proline + NAD+ <=> (S)-1-Pyrroline-5-carboxylate + NADH + H+ (R01248, EC 1.5.1.2). Catalysed by pyrroline-5-carboxylate reductase: F7308_0804. Alternatively: Reaction R01251 (F7308_0804), as in step 4 of module M00015.
(4) L-Proline => (S)-1-Pyrroline-5-carboxylate. Reaction R01253 (F7308_1242), as in step 1 of module M00970.

## Further reactions
- N-Succinyl-L-glutamate => L-Glutamate. N-Succinyl-L-glutamate + H2O <=> L-Glutamate + Succinate (R00411, EC 3.5.1.96). Catalysed by succinylglutamate desuccinylase: F7308_1466.
- L-Arginine => L-Ornithine. L-Arginine + H2O <=> L-Ornithine + Urea (R00551, EC 3.5.3.1). Catalysed by arginase: F7308_0827.
- Agmatine => N-Carbamoylputrescine. Agmatine + H2O <=> N-Carbamoylputrescine + Ammonia (R01416, EC 3.5.3.12). Catalysed by agmatine deiminase: F7308_0346.
- L-Glutamate 5-semialdehyde => L-Glutamate. L-Glutamate 5-semialdehyde + NAD+ + H2O <=> L-Glutamate + NADH + H+ (R00245, EC 1.2.1.88). Catalysed by RHH-type transcriptional regulator, proline utilization regulon repressor / proline dehydrogenase / delta 1-pyrroline-5-carboxylate dehydrogenase: F7308_1242.
- (S)-1-Pyrroline-5-carboxylate => L-Glutamate. (S)-1-Pyrroline-5-carboxylate + NAD+ + 2 H2O <=> L-Glutamate + NADH + H+ (R00707, EC 1.2.1.88). Catalysed by RHH-type transcriptional regulator, proline utilization regulon repressor / proline dehydrogenase / delta 1-pyrroline-5-carboxylate dehydrogenase: F7308_1242.
- L-1-Pyrroline-3-hydroxy-5-carboxylate => Hydroxyproline. Hydroxyproline + NAD+ <=> L-1-Pyrroline-3-hydroxy-5-carboxylate + NADH + H+ (R03291, EC 1.5.1.2). Catalysed by pyrroline-5-carboxylate reductase: F7308_0804.
- L-1-Pyrroline-3-hydroxy-5-carboxylate => Hydroxyproline. Hydroxyproline + NADP+ <=> L-1-Pyrroline-3-hydroxy-5-carboxylate + NADPH + H+ (R03293, EC 1.5.1.2). Catalysed by pyrroline-5-carboxylate reductase: F7308_0804.
- L-4-Hydroxyglutamate semialdehyde => L-erythro-4-Hydroxyglutamate. L-erythro-4-Hydroxyglutamate + NADH + H+ <=> L-4-Hydroxyglutamate semialdehyde + NAD+ + H2O (R05051, EC 1.2.1.88). Catalysed by RHH-type transcriptional regulator, proline utilization regulon repressor / proline dehydrogenase / delta 1-pyrroline-5-carboxylate dehydrogenase: F7308_1242.
- L-erythro-4-Hydroxyglutamate => (4R)-4-Hydroxy-2-oxoglutarate. L-erythro-4-Hydroxyglutamate + 2-Oxoglutarate <=> (4R)-4-Hydroxy-2-oxoglutarate + L-Glutamate (R05052, EC 2.6.1.1). Catalysed by aspartate aminotransferase: F7308_0424, F7308_1226, F7308_1871.
- L-1-Pyrroline-3-hydroxy-5-carboxylate => L-erythro-4-Hydroxyglutamate. L-1-Pyrroline-3-hydroxy-5-carboxylate + NAD+ + 2 H2O <=> L-erythro-4-Hydroxyglutamate + NADH + H+ (R04444, EC 1.2.1.88). Catalysed by RHH-type transcriptional regulator, proline utilization regulon repressor / proline dehydrogenase / delta 1-pyrroline-5-carboxylate dehydrogenase: F7308_1242.
- L-1-Pyrroline-3-hydroxy-5-carboxylate => L-erythro-4-Hydroxyglutamate. L-1-Pyrroline-3-hydroxy-5-carboxylate + NADP+ + 2 H2O <=> L-erythro-4-Hydroxyglutamate + NADPH + H+ (R04445, EC 1.2.1.88). Catalysed by RHH-type transcriptional regulator, proline utilization regulon repressor / proline dehydrogenase / delta 1-pyrroline-5-carboxylate dehydrogenase: F7308_1242.
- L-Ornithine <=> L-Proline. L-Ornithine <=> L-Proline + Ammonia (R00671, EC 4.3.1.12). Catalysed by ornithine cyclodeaminase: F7308_0826.
- Peptide => L-Proline. Peptide + H2O <=> L-Proline + Peptide (R00135, EC 3.4.11.5). Catalysed by proline iminopeptidase: F7308_1877.

## Modules complete in this genome
- Proline biosynthesis, glutamate => proline (M00015)
- Proline degradation, proline => glutamate (M00970)
